Organism: Spizaetus tyrannus. Proteins placed by automatic annotation (unreviewed entries).

Sub-pathway: 7,8-dihydroneopterin triphosphate from GTP
Step 1 of 1: GTP cyclohydrolase I (EC 3.5.4.16). Genes: Gch1 (SPITYR_R00848, A0A7L0BV22)
  GTP + H2O = 7,8-dihydroneopterin 3'-triphosphate + formate + H(+) [RHEA:17473]

Pathway: 7,8-dihydroneopterin triphosphate biosynthesis (cofactor biosynthesis) in Spizaetus tyrannus.
